Organism: Anthoceros agrestis
Source: MapMan bin assignment (PLAZA 5.0)

Kinase component (1):
AagrBONN_evm.TU.Sc2ySwM_344.5585

MapMan bin: External stimuli response > pathogen > pattern-triggered immunity (PTI) network > bacterial elicitor response > FLS2-BAK1 flagellin receptor complex
Identifier: 26.9.1.1.1
Parent bin: External stimuli response > pathogen > pattern-triggered immunity (PTI) network > bacterial elicitor response
Child terms with annotated genes: External stimuli response > pathogen > pattern-triggered immunity (PTI) network > bacterial elicitor response > FLS2-BAK1 flagellin receptor complex > co-receptor kinase component (BAK1) (1)
